Peptidyl-diphthamide biosynthesis in Piloderma croceum F 1598

Class: Protein modification. Proteins placed by automatic annotation (unreviewed entries).

Member: 2-(3-amino-3-carboxypropyl)histidine synthase (EC 2.5.1.108). Genes: PILCRDRAFT_811072 (A0A0C3CLV2)
  L-histidyl-[translation elongation factor 2] + S-adenosyl-L-methionine = 2-[(3S)-amino-3-carboxypropyl]-L-histidyl-[translation elongation factor 2] + S-methyl-5'-thioadenosine + H(+) [RHEA:36783]
Member: diphthine methyl ester synthase (EC 2.1.1.314). Genes: PILCRDRAFT_97425 (A0A0C3BYP3)
  2-[(3S)-amino-3-carboxypropyl]-L-histidyl-[translation elongation factor 2] + 4 S-adenosyl-L-methionine = diphthine methyl ester-[translation elongation factor 2] + 4 S-adenosyl-L-homocysteine + 3 H(+) [RHEA:42652]
Member. Genes: PILCRDRAFT_814604 (A0A0C3G810)
  [3Fe-4S](1+)-[protein] + Fe(2+)-[Dph3] = [3Fe-4S](0)-[protein] + Fe(3+)-[Dph3] [RHEA:71235]
  2 [3Fe-4S](0)-[protein] + 2 Fe(2+)-[Dph3] + NADH = 2 [4Fe-4S](1+)-[protein] + 2 [Dph3] + NAD(+) + H(+) [RHEA:71239]
Other members. Genes: PILCRDRAFT_61634 (A0A0C3FX53), PILCRDRAFT_263533 (A0A0C3G7V1)
